Organism: Elaeis guineensis
Source: MapMan bin assignment (PLAZA 5.0)

Genes assigned to this bin (2):
- p5.00_sc00008_p0228
- p5.00_sc00061_p0083

MapMan bin: Photosynthesis > photophosphorylation > photosystem II > repair and reassembly cycle > assembly factor (CYP38)
Identifier: 1.1.1.4.8
Parent bin: Photosynthesis > photophosphorylation > photosystem II > repair and reassembly cycle
